Organism: Hordeum vulgare
Source: MapMan bin assignment (PLAZA 5.0)

Genes assigned to this bin (2):
- Horvu_MOREX_2H01G648900
- Horvu_MOREX_6H01G310500

MapMan bin: Protein biosynthesis > ribosome biogenesis > rRNA biosynthesis > ITS1 rRNA removal > assembly factor (BRX1)
Identifier: 17.1.1.8.1
Parent bin: Protein biosynthesis > ribosome biogenesis > rRNA biosynthesis > ITS1 rRNA removal
